Atrazine degradation - Paenibacillus roseipurpureus
KEGG pathway proo00791
Organism: Paenibacillus roseipurpureus (Prokaryotes > Bacteria > Bacilli > Paenibacillus)
The steps and any description are KEGG's general ones. This genome's genes are matched to them by orthology.
Class: Metabolism > Xenobiotics biodegradation and metabolism

Reactions
* Urea => CO2. Urea + H2O <=> CO2 + 2 Ammonia (R00131, EC 3.5.1.5). Catalysed by urease subunit alpha: ureC (MJB10_05755); urease subunit beta: MJB10_05750; urease subunit gamma: MJB10_05745.
* Urea => Urea-1-carboxylate. ATP + Urea + HCO3- <=> ADP + Orthophosphate + Urea-1-carboxylate (R00774, EC 6.3.4.6). Catalysed by urea/guanidine carboxylase: uca (MJB10_24285).
* Urea-1-carboxylate => CO2. Urea-1-carboxylate + H2O <=> 2 CO2 + 2 Ammonia (R00005, EC 3.5.1.54). Catalysed by allophanate hydrolase: atzF (MJB10_24280).
* Urea => HCO3-. Urea + 2 H2O <=> HCO3- + 2 Ammonia (R13420, EC 3.5.1.5). Catalysed by urease subunit alpha: ureC; urease subunit beta: MJB10_05750; urease subunit gamma: MJB10_05745.
* Biuret => Urea-1-carboxylate. Biuret + H2O <=> Urea-1-carboxylate + Ammonia (R05563, EC 3.5.1.84). Catalysed by biuret amidohydrolase: MJB10_13545, MJB10_13555.
* ATP + Guanidine + HCO3- <=> ADP + Orthophosphate + Carboxyguanidine (R13626, EC 6.3.4.26). Catalysed by urea/guanidine carboxylase: uca.
